# ABC transporters - Agrobacterium pusense CFBP5875
KEGG pathway rpus02010
Organism: Agrobacterium pusense CFBP5875 (Prokaryotes > Bacteria > Alphaproteobacteria > Agrobacterium)
Projected from a reference pathway through KEGG orthologs, so not all of it need apply to this organism.
Class: Environmental Information Processing > Membrane transport

Interactions and regulation (reference wiring, genes placed by orthology)
* Sulfate/Thiosulfate is linked to the complex of CFBP5875_02645 [cysA]/CFBP5875_16450 [cysA] + cysW + cysT + CFBP5875_16465 [cysP] (relation type not given).
* Orthophosphate is linked to the complex of CFBP5875_00525 [pstB] + pstA + pstC + CFBP5875_00510 [pstS] (relation type not given).
* Nitrate/Nitrite/Cyanate is linked to the complex of CFBP5875_18800 [nrtC] + ntrB + CFBP5875_18790 [nrtA] (relation type not given).
* Orthophosphoric monoester is linked to the complex of phnC + phnE + phnD (relation type not given).
* Alkanesulfonate is linked to the complex of CFBP5875_14395 [ssuB]/CFBP5875_17645 [ssuB]/CFBP5875_20280 [ssuB] + CFBP5875_14390 [ssuC]/CFBP5875_17640 [ssuC]/CFBP5875_20275 [ssuC] + CFBP5875_08030 [ssuA] group (CFBP5875_08030 [ssuA], CFBP5875_14385 [ssuA], CFBP5875_17650 [ssuA], CFBP5875_20270 [ssuA], CFBP5875_21735 [ssuA]) (relation type not given).
* 4-Amino-5-hydroxymethyl-2-methylpyrimidine/N-Formyl-4-amino-5-aminomethyl-2-methylpyrimidine is linked to the complex of CFBP5875_21605 [thiX] + CFBP5875_21600 [thiY] (relation type not given).
* Spermidine/Putrescine is linked to the complex of CFBP5875_17940 [potA]/CFBP5875_18025 [potA] + CFBP5875_17945 [potB]/CFBP5875_18035 [potB] + CFBP5875_17950 [potC]/CFBP5875_18030 [potC] + CFBP5875_17935 [potD]/CFBP5875_18040 [potD] (relation type not given).
* Thiamine is linked to the complex of CFBP5875_11985 [thiQ] + thiP + CFBP5875_11995 [thiB] (relation type not given).
* Fe3+ is linked to the complex of CFBP5875_00445 [afuC] group (CFBP5875_00445 [afuC], CFBP5875_08520 [afuC], CFBP5875_20765 [afuC], CFBP5875_20850 [afuC]) + CFBP5875_00455 [afuB] group (CFBP5875_00455 [afuB], CFBP5875_01280 [afuB], CFBP5875_08525 [afuB], CFBP5875_20760 [afuB], CFBP5875_20845 [afuB]) + CFBP5875_00450 [afuA] group (CFBP5875_00450 [afuA], CFBP5875_08530 [afuA], CFBP5875_10720 [afuA], CFBP5875_13575 [afuA], CFBP5875_20750 [afuA], CFBP5875_20755 [afuA], CFBP5875_20855 [afuA], CFBP5875_20860 [afuA], CFBP5875_20865 [afuA]) (relation type not given).
* Molybdate is linked to the complex of modC + modB + modA (relation type not given).
* L-Amino acid is linked to the complex of CFBP5875_06535 [aapP] + CFBP5875_06530 [aapM] + CFBP5875_06525 [aapQ] + CFBP5875_06520 [aapJ] (relation type not given).
* Lipoprotein is linked to the complex of CFBP5875_05350 [lolD] + CFBP5875_05345 [lolC_E_F] (relation type not given).
* Putrescine is linked to the complex of CFBP5875_01275 [potI] + CFBP5875_01265 [potG] + CFBP5875_01260 [potF] + CFBP5875_01270 [potH] (relation type not given).
* Lipopolysaccharide is linked to the complex of lptB + lptG + CFBP5875_04265 [lptF] (relation type not given).
* Heme is linked to the complex of ccmA + ccmB + CFBP5875_11865 [ccmC] (relation type not given).
* Maltose/Maltodextrin is linked to ugpC group (ugpC, CFBP5875_14415 [malK], CFBP5875_15400 [malK], CFBP5875_21300 [malK], CFBP5875_00365 [msmX], CFBP5875_17635 [msmX], CFBP5875_21260 [msmX]) (relation type not given).
* Betaine/Choline/L-Proline is linked to the complex of choV/CFBP5875_03035 [proV]/CFBP5875_19725 [proV] + choW/CFBP5875_03040 [proW]/CFBP5875_19730 [proW] + choX group (choX, CFBP5875_03050 [proX], CFBP5875_09815 [proX], CFBP5875_19735 [proX]) (relation type not given).
* Betaine/Choline/L-Proline is linked to the complex of CFBP5875_13550 [opuA]/CFBP5875_20625 [opuA] + CFBP5875_13545 [opuBD] group (CFBP5875_13545 [opuBD], CFBP5875_13555 [opuBD], CFBP5875_20615 [opuBD], CFBP5875_20620 [opuBD]) + CFBP5875_13560 [opuC]/CFBP5875_20610 [opuC] (relation type not given).
* Galactose oligosaccharide/Cyclomaltodextrin/Maltodextrin is linked to ugpC group (relation type not given).
* Hydroxyproline is linked to the complex of CFBP5875_22505 [lhpP] + CFBP5875_22510 [lhpM] + CFBP5875_22520 [lhpO] + CFBP5875_22515 [lhpN] (relation type not given).
* L-Valine/L-Leucine/L-Isoleucine is linked to the complex of CFBP5875_10475 [livF] group (CFBP5875_10475 [livF], CFBP5875_15060 [livF], CFBP5875_20140 [livF], CFBP5875_22340 [livF], CFBP5875_23530 [livF]) + CFBP5875_10480 [livG] group (CFBP5875_10480 [livG], CFBP5875_15055 [livG], CFBP5875_20135 [livG], CFBP5875_22335 [livG], CFBP5875_23525 [livG]) + livM group (livM, CFBP5875_15050 [livM], CFBP5875_20150 [livM], CFBP5875_22330 [livM], CFBP5875_23545 [livM]) + CFBP5875_04345 [livH] group (CFBP5875_04345 [livH], CFBP5875_10490 [livH], CFBP5875_15045 [livH], CFBP5875_20145 [livH], CFBP5875_22325 [livH], CFBP5875_23540 [livH]) + CFBP5875_07800 [livK] group (CFBP5875_07800 [livK], CFBP5875_09790 [livK], CFBP5875_10465 [livK], CFBP5875_15040 [livK], CFBP5875_20130 [livK], CFBP5875_22320 [livK], CFBP5875_23535 [livK]) (relation type not given).
* Melibiose/Raffinose/Isomaltotriose is linked to the complex of CFBP5875_00365 [msmX] group (ugpC, CFBP5875_00365 [msmX], CFBP5875_17635 [msmX], CFBP5875_21260 [msmX]) + CFBP5875_21860 [msmG] + CFBP5875_21855 [msmF] + CFBP5875_21850 [msmE] (relation type not given).
* Lactose/L-Arabinose is linked to the complex of ugpC + CFBP5875_14640 [lacG] + CFBP5875_14645 [lacF] + CFBP5875_14650 [lacE] (relation type not given).
* Mannitol/D-Sorbitol is linked to the complex of ugpC group + CFBP5875_15405 [smoG] + CFBP5875_15410 [smoF] + CFBP5875_15415 [smoE] (relation type not given).
* D-Methionine is linked to the complex of CFBP5875_15215 [metN] + CFBP5875_15210 [metI] + CFBP5875_15205 [metQ] (relation type not given).
* Urea is linked to the complex of urtE + urtD + urtC + urtB + urtA (relation type not given).
* Sucrose/Maltose/alpha,alpha-Trehalose is linked to the complex of CFBP5875_01170 [aglE] + CFBP5875_00365 [msmX] group + CFBP5875_01180 [aglG] + CFBP5875_01175 [aglF] (relation type not given).
* Pectate/D-Galacturonate is linked to the complex of ugpC + CFBP5875_14555 [togN] + CFBP5875_14560 [togM] + CFBP5875_14545 [togB] (relation type not given).
* Digalacturonate is linked to the complex of CFBP5875_21010 [aguG]/CFBP5875_22005 [aguG] + CFBP5875_21005 [aguF]/CFBP5875_22010 [aguF] + CFBP5875_21000 [aguE]/CFBP5875_22035 [aguE] (relation type not given).
* Aldotetraouronic acid is linked to the complex of CFBP5875_18405 [lplC] + CFBP5875_18400 [lplB] + CFBP5875_18410 [lplA] (relation type not given).
* Oligopeptide is linked to the complex of CFBP5875_19170 [oppF] + CFBP5875_19175 [oppC] + oppB + CFBP5875_19185 [oppA] (relation type not given).
* Dipeptide/Heme/5-Aminolevulinate is linked to the complex of CFBP5875_20100 [dppF] + CFBP5875_20095 [dppD] + CFBP5875_20090 [dppC] + CFBP5875_20085 [dppB] + CFBP5875_20080 [dppA] (relation type not given).
* alpha,alpha-Trehalose/Maltose is linked to the complex of CFBP5875_14415 [malK] group (ugpC, CFBP5875_14415 [malK], CFBP5875_15400 [malK], CFBP5875_21300 [malK]) + CFBP5875_21305 [thuG]/CFBP5875_21615 [thuG] + CFBP5875_21310 [thuF]/CFBP5875_21620 [thuF] + CFBP5875_21315 [thuE]/CFBP5875_21625 [thuE] (relation type not given).
* Cellobiose is linked to CFBP5875_00365 [msmX] group (relation type not given).
* alpha-1,5-L-Arabinobiose/alpha-1,5-L-Arabinotriose/alpha-1,5-L-Arabinotetraose is linked to CFBP5875_00365 [msmX] group (relation type not given).
* Chitobiose is linked to CFBP5875_00365 [msmX] group (relation type not given).
* Phospholipid is linked to the complex of CFBP5875_06830 [mlaF] + CFBP5875_06835 [mlaE] + CFBP5875_06825 [mlaD] (relation type not given).
* Coelichelin/Fe-enterobactin is linked to the complex of CFBP5875_22285 [fagD] + CFBP5875_22290 [fepD] + CFBP5875_22300 [fepC] + CFBP5875_22295 [fepG] (relation type not given).
* Fe(III)hydroxamate is linked to the complex of CFBP5875_18100 [fhuD]/CFBP5875_19620 [fhuD] + fhuB/CFBP5875_18120 [fhuB] + CFBP5875_18115 [fhuC]/CFBP5875_19630 [fhuC] (relation type not given).
* D-Glucose/D-Mannose is linked to the complex of CFBP5875_00365 [msmX] group + CFBP5875_21255 [gtsC] + CFBP5875_21250 [gtsB] + CFBP5875_21245 [gtsA] (relation type not given).
* Adenosine/Inosine/Uridine is linked to the complex of CFBP5875_07550 [bmpA]/CFBP5875_13210 [bmpA] + CFBP5875_07555 [nupC]/CFBP5875_13225 [nupC] + CFBP5875_07565 [nupA]/CFBP5875_13215 [nupA] + CFBP5875_07560 [nupB]/CFBP5875_13220 [nupB] (relation type not given).
* Zinc cation is linked to the complex of CFBP5875_06040 [znuC] + znuB + CFBP5875_03975 [znuA]/CFBP5875_06035 [znuA] (relation type not given).
* Fe2+/Manganese is linked to the complex of CFBP5875_15320 [sitB] + CFBP5875_15330 [sitD] + CFBP5875_15325 [sitC] + CFBP5875_15315 [sitA] (relation type not given).
* D-Xylose is linked to the complex of CFBP5875_16750 [xylG] + CFBP5875_16755 [xylH] + xylF (relation type not given).
* AI-2/D-Ribose/D-Xylose is linked to the complex of CFBP5875_12515 [rbsA] group (CFBP5875_12515 [rbsA], CFBP5875_14815 [rbsA], CFBP5875_15875 [rbsA], CFBP5875_18920 [rbsA], CFBP5875_19665 [rbsA], CFBP5875_20785 [rbsA]) + CFBP5875_12510 [rbsC] group (CFBP5875_12510 [rbsC], CFBP5875_14810 [rbsC], CFBP5875_15865 [rbsC], CFBP5875_15870 [rbsC], CFBP5875_18925 [rbsC], CFBP5875_19655 [rbsC], CFBP5875_19660 [rbsC], CFBP5875_20790 [rbsC]) + CFBP5875_12505 [rbsB] group (CFBP5875_12505 [rbsB], CFBP5875_14805 [rbsB], CFBP5875_15880 [rbsB], CFBP5875_18915 [rbsB], CFBP5875_19670 [rbsB], CFBP5875_20780 [rbsB]) (relation type not given).
* D-Galactofuranose is linked to the complex of CFBP5875_21940 [ytfQ] + CFBP5875_21935 [ytfR] + yjfF/CFBP5875_21930 [ytfT] (relation type not given).
* Biotin is linked to the complex of CFBP5875_02275 [bioN] + CFBP5875_02280 [bioM] + CFBP5875_02270 [bioY] (relation type not given).
* D-Fructose is linked to the complex of CFBP5875_12920 [frcA] + CFBP5875_12915 [frcC] + CFBP5875_12910 [frcB] (relation type not given).
* D-Rhamnose is linked to the complex of CFBP5875_16395 [rhaT] + CFBP5875_16405 [rhaQ] + CFBP5875_16400 [rhaP] + rhaS (relation type not given).
* Biotin is linked to CFBP5875_02270 [bioY] (relation type not given).
* sn-Glycerol 3-phosphate is linked to the complex of CFBP5875_14090 [ugpC]/CFBP5875_14375 [ugpC]/CFBP5875_14760 [ugpC] + ugpE/CFBP5875_14370 [ugpE] + ugpA/CFBP5875_14080 [ugpA]/CFBP5875_14365 [ugpA] + ugpB/CFBP5875_14075 [ugpB]/CFBP5875_14360 [ugpB] (relation type not given).
* myo-Inositol is linked to the complex of CFBP5875_21130 [inositol transport system ATP-binding protein] + CFBP5875_21135 [inositol transport system permease protein] + CFBP5875_14880 [inositol transport system substrate-binding protein]/CFBP5875_21125 [inositol transport system substrate-binding protein] (relation type not given).
* Glycerol is linked to the complex of CFBP5875_18840 [glpS] + CFBP5875_18855 [glpQ] + CFBP5875_18850 [glpP] + CFBP5875_18865 [glpV] + CFBP5875_18845 [glpT] (relation type not given).

Genes
* CFBP5875_16465: sulfate ABC transporter substrate-binding protein [K02048]
* CFBP5875_02630: sulfate ABC transporter substrate-binding protein [K23163]
* cysT (CFBP5875_02635): sulfate ABC transporter permease subunit CysT [K02046]
* cysT (CFBP5875_16460): sulfate ABC transporter permease subunit CysT [K02046]
* cysW (CFBP5875_02640): sulfate ABC transporter permease subunit CysW [K02047]
* cysW (CFBP5875_16455): sulfate ABC transporter permease subunit CysW [K02047]
* CFBP5875_02645: sulfate/molybdate ABC transporter ATP-binding protein [K02045; EC 7.3.2.3]
* CFBP5875_16450: sulfate/molybdate ABC transporter ATP-binding protein [K02045; EC 7.3.2.3]
* CFBP5875_18790: ABC transporter substrate-binding protein [K15576]
* ntrB (CFBP5875_18795): nitrate ABC transporter permease [K15577]
* CFBP5875_18800: ABC transporter ATP-binding protein [K15578; EC 7.3.2.4]
* CFBP5875_08030: aliphatic sulfonate ABC transporter substrate-binding protein [K15553]
* CFBP5875_14385: aliphatic sulfonate ABC transporter substrate-binding protein [K15553]
* CFBP5875_17650: transporter substrate-binding domain-containing protein [K15553]
* CFBP5875_20270: aliphatic sulfonate ABC transporter substrate-binding protein [K15553]
* CFBP5875_21735: transporter substrate-binding domain-containing protein [K15553]
* CFBP5875_14390: ABC transporter permease [K15554]
* CFBP5875_17640: ABC transporter permease [K15554]
* CFBP5875_20275: ABC transporter permease subunit [K15554]
* CFBP5875_14395: ABC transporter ATP-binding protein [K15555; EC 7.6.2.14]
* CFBP5875_17645: ABC transporter ATP-binding protein [K15555; EC 7.6.2.14]
* CFBP5875_20280: ATP-binding cassette domain-containing protein [K15555; EC 7.6.2.14]
* CFBP5875_21600: ABC transporter ATP-binding protein [K15598]
* CFBP5875_21605: ABC transporter permease [K15599]
* modA (CFBP5875_11230): molybdate ABC transporter substrate-binding protein [K02020]
* modB (CFBP5875_11235): molybdate ABC transporter permease subunit [K02018]
* modC (CFBP5875_11240): molybdenum ABC transporter ATP-binding protein [K02017; EC 7.3.2.5]
* CFBP5875_00450: Fe(3+) ABC transporter substrate-binding protein [K02012]
* CFBP5875_08530: extracellular solute-binding protein [K02012]
* CFBP5875_10720: ABC transporter substrate-binding protein [K02012]
* CFBP5875_13575: Fe(3+) ABC transporter substrate-binding protein [K02012]
* CFBP5875_20750: ABC transporter substrate-binding protein [K02012]
* CFBP5875_20755: ABC transporter substrate-binding protein [K02012]
* CFBP5875_20855: ABC transporter substrate-binding protein [K02012]
* CFBP5875_20860: ABC transporter substrate-binding protein [K02012]
* CFBP5875_20865: ABC transporter substrate-binding protein [K02012]
* CFBP5875_00455: iron ABC transporter permease [K02011]
* CFBP5875_01280: iron ABC transporter permease [K02011]
* CFBP5875_08525: iron ABC transporter permease [K02011]
* CFBP5875_20760: iron ABC transporter permease [K02011]
* CFBP5875_20845: iron ABC transporter permease [K02011]
* CFBP5875_00445: ABC transporter ATP-binding protein [K02010; EC 7.2.2.7]
* CFBP5875_08520: ABC transporter ATP-binding protein [K02010; EC 7.2.2.7]
* CFBP5875_20765: ABC transporter ATP-binding protein [K02010; EC 7.2.2.7]
* CFBP5875_20850: ABC transporter ATP-binding protein [K02010; EC 7.2.2.7]
* CFBP5875_11995: thiamine ABC transporter substrate binding subunit [K02064]
* thiP (CFBP5875_11990): thiamine/thiamine pyrophosphate ABC transporter permease ThiP [K02063]
* CFBP5875_11985: ATP-binding cassette domain-containing protein [K02062; EC 7.6.2.15]
* CFBP5875_17935: extracellular solute-binding protein [K11069]
* CFBP5875_18040: extracellular solute-binding protein [K11069]
* CFBP5875_17950: ABC transporter permease [K11070]
* CFBP5875_18030: ABC transporter permease [K11070]
* CFBP5875_17945: ABC transporter permease [K11071]
* CFBP5875_18035: ABC transporter permease [K11071]
* CFBP5875_17940: ABC transporter ATP-binding protein [K11072; EC 7.6.2.11]
* CFBP5875_18025: ABC transporter ATP-binding protein [K11072; EC 7.6.2.11]
* CFBP5875_01260: polyamine ABC transporter substrate-binding protein [K11073]
* CFBP5875_01275: ABC transporter permease subunit [K11074]
* CFBP5875_01270: ABC transporter permease subunit [K11075]
* CFBP5875_01265: ABC transporter ATP-binding protein [K11076; EC 7.6.2.16]
* CFBP5875_03050: ABC transporter substrate-binding protein [K02002]
* CFBP5875_09815: choline ABC transporter substrate-binding protein [K02002]
* CFBP5875_19735: ABC transporter substrate-binding protein [K02002]
* choX (CFBP5875_22355): choline ABC transporter substrate-binding protein [K02002]
* CFBP5875_03040: proline/glycine betaine ABC transporter permease [K02001]
* choW (CFBP5875_09810): choline ABC transporter permease subunit [K02001]
* CFBP5875_19730: proline/glycine betaine ABC transporter permease [K02001]
* CFBP5875_03035: glycine betaine/L-proline ABC transporter ATP-binding protein [K02000; EC 7.6.2.9]
* choV (CFBP5875_09805): choline ABC transporter ATP-binding protein [K02000; EC 7.6.2.9]
* CFBP5875_19725: glycine betaine/L-proline ABC transporter ATP-binding protein [K02000; EC 7.6.2.9]
* CFBP5875_13560: ABC transporter substrate-binding protein [K05845]
* CFBP5875_20610: ABC transporter substrate-binding protein [K05845]
* CFBP5875_13545: ABC transporter permease [K05846]
* CFBP5875_13555: ABC transporter permease [K05846]
* CFBP5875_20615: ABC transporter permease subunit [K05846]
* CFBP5875_20620: ABC transporter permease [K05846]
* CFBP5875_13550: ABC transporter ATP-binding protein [K05847; EC 7.6.2.9]
* CFBP5875_20625: ATP-binding cassette domain-containing protein [K05847; EC 7.6.2.9]
* ugpC (CFBP5875_11420): sn-glycerol-3-phosphate ABC transporter ATP-binding protein UgpC [K10111; EC 7.5.2.-]
* CFBP5875_14415: ABC transporter ATP-binding protein [K10111; EC 7.5.2.-]
* ugpC (CFBP5875_14455): sn-glycerol-3-phosphate ABC transporter ATP-binding protein UgpC [K10111; EC 7.5.2.-]
* CFBP5875_15400: ABC transporter ATP-binding protein [K10111; EC 7.5.2.-]
* ugpC (CFBP5875_21015): sn-glycerol-3-phosphate ABC transporter ATP-binding protein UgpC [K10111; EC 7.5.2.-]
* CFBP5875_21300: ABC transporter ATP-binding protein [K10111; EC 7.5.2.-]
* ugpC (CFBP5875_22015): sn-glycerol-3-phosphate ABC transporter ATP-binding protein UgpC [K10111; EC 7.5.2.-]
* CFBP5875_00365: ABC transporter ATP-binding protein [K10112; EC 7.5.2.-]
* ugpC (CFBP5875_10930): sn-glycerol-3-phosphate ABC transporter ATP-binding protein UgpC [K10112; EC 7.5.2.-]
* CFBP5875_17635: ABC transporter ATP-binding protein [K10112; EC 7.5.2.-]
* ugpC (CFBP5875_18395): sn-glycerol-3-phosphate ABC transporter ATP-binding protein UgpC [K10112; EC 7.5.2.-]
* ugpC (CFBP5875_20455): sn-glycerol-3-phosphate ABC transporter ATP-binding protein UgpC [K10112; EC 7.5.2.-]
* ugpC (CFBP5875_20710): sn-glycerol-3-phosphate ABC transporter ATP-binding protein UgpC [K10112; EC 7.5.2.-]
* CFBP5875_21260: ABC transporter ATP-binding protein [K10112; EC 7.5.2.-]
* ugpC (CFBP5875_21630): sn-glycerol-3-phosphate ABC transporter ATP-binding protein UgpC [K10112; EC 7.5.2.-]
* ugpC (CFBP5875_21865): sn-glycerol-3-phosphate ABC transporter ATP-binding protein UgpC [K10112; EC 7.5.2.-]
* ugpC (CFBP5875_22170): sn-glycerol-3-phosphate ABC transporter ATP-binding protein UgpC [K10112; EC 7.5.2.-]
* ugpC (CFBP5875_22370): sn-glycerol-3-phosphate ABC transporter ATP-binding protein UgpC [K10112; EC 7.5.2.-]
* CFBP5875_21850: extracellular solute-binding protein [K10117]
* CFBP5875_21855: sugar ABC transporter permease [K10118]
* CFBP5875_21860: carbohydrate ABC transporter permease [K10119]
* CFBP5875_14650: sugar ABC transporter substrate-binding protein [K10188]
* CFBP5875_14645: sugar ABC transporter permease [K10189]
* CFBP5875_14640: carbohydrate ABC transporter permease [K10190]
* ugpC (CFBP5875_14635): sn-glycerol-3-phosphate ABC transporter ATP-binding protein UgpC [K10191]
* CFBP5875_15415: sugar ABC transporter substrate-binding protein [K10227]
* CFBP5875_15410: sugar ABC transporter permease [K10228]
* CFBP5875_15405: carbohydrate ABC transporter permease [K10229]
* CFBP5875_01170: carbohydrate ABC transporter substrate-binding protein [K10232]
* CFBP5875_01175: sugar ABC transporter permease [K10233]
* CFBP5875_01180: carbohydrate ABC transporter permease [K10234]
* ugpC (CFBP5875_01190): sn-glycerol-3-phosphate ABC transporter ATP-binding protein UgpC [K10235]
* CFBP5875_14545: carbohydrate ABC transporter substrate-binding protein [K10192]
* CFBP5875_14560: sugar ABC transporter permease [K10193]
* CFBP5875_14555: carbohydrate ABC transporter permease [K10194]
* ugpC (CFBP5875_14550): sn-glycerol-3-phosphate ABC transporter ATP-binding protein UgpC [K10195]
* CFBP5875_21000: carbohydrate ABC transporter substrate-binding protein [K17241]
* CFBP5875_22035: carbohydrate ABC transporter substrate-binding protein [K17241]
* CFBP5875_21005: sugar ABC transporter permease [K17242]
* CFBP5875_22010: sugar ABC transporter permease [K17242]
* CFBP5875_21010: carbohydrate ABC transporter permease [K17243]
* CFBP5875_22005: carbohydrate ABC transporter permease [K17243]
* CFBP5875_18410: extracellular solute-binding protein [K17318]
* CFBP5875_18400: sugar ABC transporter permease [K17319]
* CFBP5875_18405: carbohydrate ABC transporter permease [K17320]
* CFBP5875_21315: ABC transporter substrate-binding protein [K10236]
* CFBP5875_21625: ABC transporter substrate-binding protein [K10236]
* CFBP5875_21310: sugar ABC transporter permease [K10237]
* CFBP5875_21620: sugar ABC transporter permease [K10237]
* CFBP5875_21305: carbohydrate ABC transporter permease [K10238]
* CFBP5875_21615: carbohydrate ABC transporter permease [K10238]
* CFBP5875_10140: sugar ABC transporter substrate-binding protein [K10546]
* CFBP5875_10130: sugar ABC transporter permease [K10547]
* CFBP5875_10135: sugar ABC transporter ATP-binding protein [K10548; EC 7.5.2.-]
* CFBP5875_06825: MCE family protein [K02067]
* CFBP5875_06835: MlaE family lipid ABC transporter permease subunit [K02066]
* CFBP5875_06830: ABC transporter ATP-binding protein [K02065]
* CFBP5875_07550: BMP family ABC transporter substrate-binding protein [K07335]
* CFBP5875_13210: BMP family ABC transporter substrate-binding protein [K07335]
* CFBP5875_07560: ABC transporter permease [K23535]
* CFBP5875_13220: ABC transporter permease [K23535]
* CFBP5875_07555: ABC transporter permease [K23536]
* CFBP5875_13225: ABC transporter permease [K23536]
* CFBP5875_07565: ABC transporter ATP-binding protein [K23537]
* CFBP5875_13215: ABC transporter ATP-binding protein [K23537]
* CFBP5875_21245: carbohydrate ABC transporter substrate-binding protein [K17315]
* CFBP5875_21250: sugar ABC transporter permease [K17316]
* CFBP5875_21255: carbohydrate ABC transporter permease [K17317]
* CFBP5875_12505: substrate-binding domain-containing protein [K10439]
* CFBP5875_14805: substrate-binding domain-containing protein [K10439]
* CFBP5875_15880: substrate-binding domain-containing protein [K10439]
* CFBP5875_18915: substrate-binding domain-containing protein [K10439]
* CFBP5875_19670: substrate-binding domain-containing protein [K10439]
* CFBP5875_20780: substrate-binding domain-containing protein [K10439]
* CFBP5875_12510: ABC transporter permease [K10440]
* CFBP5875_14810: ABC transporter permease [K10440]
* CFBP5875_15865: ABC transporter permease [K10440]
* CFBP5875_15870: ABC transporter permease [K10440]
* CFBP5875_18925: ABC transporter permease [K10440]
* CFBP5875_19655: ABC transporter permease [K10440]
* CFBP5875_19660: ABC transporter permease [K10440]
* CFBP5875_20790: ribose ABC transporter permease [K10440]
* CFBP5875_12515: sugar ABC transporter ATP-binding protein [K10441; EC 7.5.2.7]
* CFBP5875_14815: sugar ABC transporter ATP-binding protein [K10441; EC 7.5.2.7]
* CFBP5875_15875: sugar ABC transporter ATP-binding protein [K10441; EC 7.5.2.7]
* CFBP5875_18920: sugar ABC transporter ATP-binding protein [K10441; EC 7.5.2.7]
* CFBP5875_19665: sugar ABC transporter ATP-binding protein [K10441; EC 7.5.2.7]
* CFBP5875_20785: sugar ABC transporter ATP-binding protein [K10441; EC 7.5.2.7]
* CFBP5875_21940: ABC transporter substrate-binding protein [K23508]
* yjfF (CFBP5875_21925): sugar ABC transporter permease YjfF [K23509]
* CFBP5875_21930: ABC transporter permease [K23509]
* CFBP5875_21935: sugar ABC transporter ATP-binding protein [K10820; EC 7.5.2.9]
* xylF (CFBP5875_16760): D-xylose ABC transporter substrate-binding protein [K10543]
* CFBP5875_16755: sugar ABC transporter permease [K10544]
* CFBP5875_16750: sugar ABC transporter ATP-binding protein [K10545; EC 7.5.2.10]
* CFBP5875_12910: sugar ABC transporter substrate-binding protein [K10552]
* CFBP5875_12915: ABC transporter permease [K10553]
* CFBP5875_12920: sugar ABC transporter ATP-binding protein [K10554]
* rhaS (CFBP5875_16390): rhamnose ABC transporter substrate-binding protein [K10559]
* CFBP5875_16400: ABC transporter permease [K10560]
* CFBP5875_16405: ABC transporter permease [K10561]
* CFBP5875_16395: sugar ABC transporter ATP-binding protein [K10562; EC 7.5.2.-]
* CFBP5875_14880: sugar ABC transporter substrate-binding protein [K17213]
* CFBP5875_21125: sugar ABC transporter substrate-binding protein [K17213]
* CFBP5875_21135: ABC transporter permease [K17214]
* CFBP5875_21130: sugar ABC transporter ATP-binding protein [K17215]
* CFBP5875_18865: carbohydrate ABC transporter substrate-binding protein [K17321]
* CFBP5875_18850: sugar ABC transporter permease [K17322]
* CFBP5875_18855: carbohydrate ABC transporter permease [K17323]
* CFBP5875_18840: ABC transporter ATP-binding protein [K17324]
* CFBP5875_18845: ABC transporter ATP-binding protein [K17325]
* CFBP5875_14075: extracellular solute-binding protein [K05813]
* CFBP5875_14360: extracellular solute-binding protein [K05813]
* ugpB (CFBP5875_14745): sn-glycerol-3-phosphate ABC transporter substrate-binding protein UgpB [K05813]
* CFBP5875_14080: ABC transporter permease subunit [K05814]
* CFBP5875_14365: sugar ABC transporter permease [K05814]
* ugpA (CFBP5875_14750): sn-glycerol-3-phosphate ABC transporter permease UgpA [K05814]
* ugpE (CFBP5875_14085): sn-glycerol-3-phosphate ABC transporter permease UgpE [K05815]
* CFBP5875_14370: ABC transporter permease subunit [K05815]
* ugpE (CFBP5875_14755): sn-glycerol-3-phosphate ABC transporter permease UgpE [K05815]
* CFBP5875_14090: sn-glycerol-3-phosphate import ATP-binding protein UgpC [K05816; EC 7.6.2.10]
* CFBP5875_14375: sn-glycerol-3-phosphate import ATP-binding protein UgpC [K05816; EC 7.6.2.10]
* CFBP5875_14760: sn-glycerol-3-phosphate import ATP-binding protein UgpC [K05816; EC 7.6.2.10]
* CFBP5875_00510: phosphonate ABC transporter substrate-binding protein [K02040]
* pstC (CFBP5875_00515): phosphate ABC transporter permease subunit PstC [K02037]
* pstA (CFBP5875_00520): phosphate ABC transporter permease PstA [K02038]
* CFBP5875_00525: phosphate ABC transporter ATP-binding protein [K02036; EC 7.3.2.1]
* phnD (CFBP5875_13435): phosphonate ABC transporter substrate-binding protein [K02044]
* phnE (CFBP5875_13425): phosphonate ABC transporter, permease protein PhnE [K02042]
* phnE (CFBP5875_13430): phosphonate ABC transporter, permease protein PhnE [K02042]
* phnC (CFBP5875_13440): phosphonate ABC transporter ATP-binding protein [K02041; EC 7.3.2.2]
* CFBP5875_06520: amino acid ABC transporter substrate-binding protein [K09969]
* CFBP5875_06525: amino acid ABC transporter permease [K09970]
* CFBP5875_06530: amino acid ABC transporter permease [K09971]
* CFBP5875_06535: amino acid ABC transporter ATP-binding protein [K09972; EC 7.4.2.1]
* CFBP5875_22505: transporter substrate-binding domain-containing protein [K23061]
* CFBP5875_22510: amino acid ABC transporter permease [K23062]
* CFBP5875_22515: amino acid ABC transporter permease [K23063]
* CFBP5875_22520: amino acid ABC transporter ATP-binding protein [K23064; EC 7.4.2.1]
* CFBP5875_07800: ABC transporter substrate-binding protein [K01999]
* CFBP5875_09790: branched-chain amino acid ABC transporter substrate-binding protein [K01999]
* CFBP5875_10465: branched-chain amino acid ABC transporter substrate-binding protein [K01999]
* CFBP5875_15040: ABC transporter substrate-binding protein [K01999]
* CFBP5875_20130: ABC transporter substrate-binding protein [K01999]
* CFBP5875_22320: twin-arginine translocation pathway signal protein [K01999]
* CFBP5875_23535: ABC transporter substrate-binding protein [K01999]
* CFBP5875_04345: branched-chain amino acid ABC transporter permease [K01997]
* CFBP5875_10490: branched-chain amino acid ABC transporter permease [K01997]
* CFBP5875_15045: branched-chain amino acid ABC transporter permease [K01997]
* CFBP5875_20145: branched-chain amino acid ABC transporter permease [K01997]
* CFBP5875_22325: branched-chain amino acid ABC transporter permease [K01997]
* CFBP5875_23540: branched-chain amino acid ABC transporter permease [K01997]
* livM (CFBP5875_10485): high-affinity branched-chain amino acid ABC transporter permease LivM [K01998]
* CFBP5875_15050: branched-chain amino acid ABC transporter permease [K01998]
* CFBP5875_20150: branched-chain amino acid ABC transporter permease [K01998]
* CFBP5875_22330: branched-chain amino acid ABC transporter permease [K01998]
* CFBP5875_23545: branched-chain amino acid ABC transporter permease [K01998]
* CFBP5875_10480: ABC transporter ATP-binding protein [K01995]
* CFBP5875_15055: ABC transporter ATP-binding protein [K01995]
* CFBP5875_20135: ABC transporter ATP-binding protein [K01995]
* CFBP5875_22335: ABC transporter ATP-binding protein [K01995]
* CFBP5875_23525: ABC transporter ATP-binding protein [K01995]
* CFBP5875_10475: ABC transporter ATP-binding protein [K01996]
* CFBP5875_15060: ABC transporter ATP-binding protein [K01996]
* CFBP5875_20140: ABC transporter ATP-binding protein [K01996]
* CFBP5875_22340: ABC transporter ATP-binding protein [K01996]
* CFBP5875_23530: ABC transporter ATP-binding protein [K01996]
* CFBP5875_15205: MetQ/NlpA family ABC transporter substrate-binding protein [K02073]
* CFBP5875_15210: ABC transporter permease [K02072]
* CFBP5875_15215: methionine ABC transporter ATP-binding protein [K02071]
* urtA (CFBP5875_10425): urea ABC transporter substrate-binding protein [K11959]
* urtB (CFBP5875_10415): urea ABC transporter permease subunit UrtB [K11960]
* urtC (CFBP5875_10410): urea ABC transporter permease subunit UrtC [K11961]
* urtD (CFBP5875_10405): urea ABC transporter ATP-binding protein UrtD [K11962]
* urtE (CFBP5875_10395): urea ABC transporter ATP-binding subunit UrtE [K11963]
* CFBP5875_19185: peptide ABC transporter substrate-binding protein [K15580]
* oppB (CFBP5875_19180): oligopeptide ABC transporter permease OppB [K15581]
* CFBP5875_19175: ABC transporter permease subunit [K15582]
* CFBP5875_19170: ABC transporter ATP-binding protein [K10823, K15583]
* CFBP5875_20080: ABC transporter substrate-binding protein [K12368]
* CFBP5875_20085: ABC transporter permease subunit [K12369]
* CFBP5875_20090: ABC transporter permease subunit [K12370]
* CFBP5875_20095: ABC transporter ATP-binding protein [K12371]
* CFBP5875_20100: ATP-binding cassette domain-containing protein [K12372]
* CFBP5875_13505: ABC transporter substrate-binding protein [K13893]
* CFBP5875_13510: microcin C ABC transporter permease YejB [K13894]
* CFBP5875_13515: ABC transporter permease [K13895]
* CFBP5875_13520: ABC transporter ATP-binding protein [K13896]
* CFBP5875_22285: iron-siderophore ABC transporter substrate-binding protein [K25286]
* CFBP5875_22290: iron ABC transporter permease [K23186]
* CFBP5875_22295: iron ABC transporter permease [K23187]
* CFBP5875_22300: ABC transporter ATP-binding protein [K23188; EC 7.2.2.17, 7.2.2.-]
* CFBP5875_18100: iron-siderophore ABC transporter substrate-binding protein [K23227]
* CFBP5875_19620: iron-siderophore ABC transporter substrate-binding protein [K23227]
* CFBP5875_18120: iron ABC transporter permease [K23228]
* fhuB (CFBP5875_19625): Fe(3+)-hydroxamate ABC transporter permease FhuB [K23228]
* CFBP5875_18115: ABC transporter ATP-binding protein [K10829; EC 7.2.2.16]
* CFBP5875_19630: ATP-binding cassette domain-containing protein [K10829; EC 7.2.2.16]
* CFBP5875_03975: ZinT family metal-binding protein [K09815]
* CFBP5875_06035: zinc ABC transporter substrate-binding protein [K09815]
* znuB (CFBP5875_06045): zinc ABC transporter permease subunit ZnuB [K09816]
* CFBP5875_06040: metal ABC transporter ATP-binding protein [K09817; EC 7.2.2.20]
* CFBP5875_15315: metal ABC transporter substrate-binding protein [K11604]
* CFBP5875_15325: metal ABC transporter permease [K11605]
* CFBP5875_15330: metal ABC transporter permease [K11606]
* CFBP5875_15320: manganese/iron ABC transporter ATP-binding protein [K11607]
* CFBP5875_02270: biotin transporter BioY [K03523]
* CFBP5875_02275: energy-coupling factor transporter transmembrane protein EcfT [K16783]
* CFBP5875_02280: ABC transporter ATP-binding protein [K16784; EC 7.6.2.-]
* CFBP5875_05345: lipoprotein-releasing ABC transporter permease subunit [K09808]
* CFBP5875_05350: ABC transporter ATP-binding protein [K09810; EC 7.6.2.-]
* ccmD (CFBP5875_11870): heme exporter protein CcmD [K02196]
* CFBP5875_11865: heme ABC transporter permease [K02195]
* ccmB (CFBP5875_11860): heme exporter protein CcmB [K02194]
* ccmA (CFBP5875_11850): heme ABC exporter ATP-binding protein CcmA [K02193; EC 7.6.2.5]
* CFBP5875_04265: LptF/LptG family permease [K07091]
* lptG (CFBP5875_04260): LPS export ABC transporter permease LptG [K11720]
* lptB (CFBP5875_00050): LPS export ABC transporter ATP-binding protein [K06861; EC 7.5.2.5]
* CFBP5875_16910: ABC transporter permease [K09811]
* ftsE (CFBP5875_16905): cell division ATP-binding protein FtsE [K09812]
* CFBP5875_22070: ABC transporter ATP-binding protein [K11085; EC 7.5.2.6]
* CFBP5875_04045: ABC transporter ATP-binding protein/permease [K24821]
* CFBP5875_09595: ABC transporter ATP-binding protein [K18893]
* CFBP5875_09600: ABC transporter ATP-binding protein [K18893]
* CFBP5875_15805: type I secretion system permease/ATPase [K12536]
* CFBP5875_20965: type I secretion system permease/ATPase [K12536]
* CFBP5875_21435: type I secretion system permease/ATPase [K12536]
* CFBP5875_19955: amino acid ABC transporter ATP-binding/permease protein [K16012]
* cydD (CFBP5875_19950): thiol reductant ABC exporter subunit CydD [K16013]
* CFBP5875_19005: ABC transporter ATP-binding protein/permease [K02471]
* CFBP5875_23135: ABC transporter ATP-binding protein/permease [K02471]
